Tricarboxylic acid cycle in Bacteroides stercorirosoris

Class: Carbohydrate metabolism. Proteins placed by automatic annotation (unreviewed entries).

Sub-pathway: isocitrate from oxaloacetate
Step 1 of 2: citrate synthase (unknown stereospecificity) (EC 2.3.3.16); citrate (Si)-synthase (EC 2.3.3.1). Genes: SAMN05444350_12659 (A0A1M6J3H6)
  oxaloacetate + acetyl-CoA + H2O = citrate + CoA + H(+) [RHEA:16845]
Step 2 of 2: aconitate hydratase (EC 4.2.1.3). Genes: SAMN05444350_12661 (A0A1M6J3H5)
  citrate = D-threo-isocitrate [RHEA:10336]

Sub-pathway: succinate from succinyl-CoA (ligase route)
Step 1 of 1: succinate--CoA ligase (ADP-forming) (EC 6.2.1.5); succinate--CoA ligase (GDP-forming) (EC 6.2.1.4). Genes: sucD (SAMN05444350_103251, A0A1M6C0Q9), sucC (SAMN05444350_103252, A0A1M6C0T8)
  succinate + ATP + CoA = succinyl-CoA + ADP + phosphate [RHEA:17661]
  GTP + succinate + CoA = succinyl-CoA + GDP + phosphate [RHEA:22120]
